MLOC_58725 targets
Hordeum vulgare, PlantRegMap

Method: promoter scan with the factor's binding motif, no further support

Genes with the motif in their promoter (238):
MLOC_63808, MLOC_58389, MLOC_25675, MLOC_5043, MLOC_54254, MLOC_22124, MLOC_54852, MLOC_25254, MLOC_73427, MLOC_68547, MLOC_44326, MLOC_55285, MLOC_69632, MLOC_63780, MLOC_62718, MLOC_6566, MLOC_31571, MLOC_53285, MLOC_75915, MLOC_7746, MLOC_64488, MLOC_57180, MLOC_39555, MLOC_49787, MLOC_45357,
MLOC_13876, MLOC_52492, MLOC_80833, MLOC_73930, MLOC_62649, MLOC_63357, MLOC_12457, MLOC_32084, MLOC_73315, MLOC_56537, MLOC_68341, MLOC_56629, MLOC_62722, MLOC_70965, MLOC_56525, MLOC_11026, MLOC_7990, MLOC_59289, MLOC_57457, MLOC_14310, MLOC_72584, MLOC_54916, MLOC_63543, MLOC_64972, MLOC_46794,
MLOC_6323, MLOC_63879, MLOC_74157, MLOC_52303, MLOC_73234, MLOC_58679, MLOC_76403, MLOC_57410, MLOC_54627, MLOC_81869, MLOC_37549, MLOC_28567, MLOC_5396, MLOC_9832, MLOC_77197, MLOC_10481, MLOC_73209, MLOC_76038, MLOC_63658, MLOC_23606, MLOC_81990, MLOC_63169, MLOC_14091, MLOC_65828, MLOC_6285,
MLOC_62188, MLOC_25884, MLOC_57204, MLOC_29888, MLOC_53989, MLOC_72689, MLOC_34640, MLOC_70011, MLOC_65853, MLOC_62693, MLOC_7250, MLOC_61231, MLOC_13301, MLOC_54802, MLOC_41791, MLOC_62462, MLOC_37071, MLOC_18865, MLOC_11806, MLOC_20354, MLOC_73527, MLOC_35104, MLOC_16662, MLOC_67091, MLOC_6793,
MLOC_4991, MLOC_74313, MLOC_65627, MLOC_71764, MLOC_47662, MLOC_44423, MLOC_74321, MLOC_37775, MLOC_15686, MLOC_38826, MLOC_55155, MLOC_79740, MLOC_3712, MLOC_75073, MLOC_9518, MLOC_31850, MLOC_39998, MLOC_59451, MLOC_67507, MLOC_6992, MLOC_36972, MLOC_56373, MLOC_37570, MLOC_44183, MLOC_74814,
MLOC_7558, MLOC_69470, MLOC_52711, MLOC_63973, MLOC_39185, MLOC_45442, MLOC_23021, MLOC_11963, MLOC_75358, MLOC_10753, MLOC_5589, MLOC_66964, MLOC_65042, MLOC_53314, MLOC_18470, MLOC_16300, MLOC_53297, MLOC_34953, MLOC_10500, MLOC_72570, MLOC_1120, MLOC_10449, MLOC_65500, MLOC_37207, MLOC_35167,
MLOC_6357, MLOC_59050, MLOC_38813, MLOC_63969, MLOC_52276, MLOC_66267, MLOC_16261, MLOC_36947, MLOC_56845, MLOC_73196, MLOC_75615, MLOC_51400, MLOC_70710, MLOC_51833, MLOC_43782, MLOC_51156, MLOC_47808, MLOC_70043, MLOC_59991, MLOC_54124, MLOC_21911, MLOC_56298, MLOC_43163, MLOC_28634, MLOC_68174,
MLOC_76686, MLOC_53175, MLOC_17775, MLOC_11605, MLOC_27418, MLOC_10687, MLOC_57630, MLOC_18395, MLOC_37029, MLOC_59790, MLOC_65216, MLOC_43693, MLOC_59514, MLOC_13397, MLOC_34770, MLOC_11947, MLOC_22072, MLOC_11546, MLOC_69418, MLOC_50932, MLOC_11316, MLOC_20817, MLOC_37719, MLOC_69888, MLOC_8484,
MLOC_4689, MLOC_12576, MLOC_69887, MLOC_25414, MLOC_79050, MLOC_12446, MLOC_27834, MLOC_9968, MLOC_37210, MLOC_16606, MLOC_58215, MLOC_28437, MLOC_62099, MLOC_56531, MLOC_62571, MLOC_31464, MLOC_36595, MLOC_62724, MLOC_16889, MLOC_5212, MLOC_55457, MLOC_61599, MLOC_69558, MLOC_69740, MLOC_14122,
MLOC_77604, MLOC_44855, MLOC_66888, MLOC_57323, MLOC_44534, MLOC_11993, MLOC_14013, MLOC_6055, MLOC_66787, MLOC_54189, MLOC_78081, MLOC_38098, MLOC_56811
